Organism: Trichoplax adhaerens. Proteins placed by automatic annotation (unreviewed entries).

Sub-pathway: GDP-L-fucose from GDP-alpha-D-mannose
Step 1 of 2: GDP-mannose 4,6-dehydratase (EC 4.2.1.47). Genes: TRIADDRAFT_55349 (B3RUM9), TRIADDRAFT_50808 (B3S7D6)
  GDP-alpha-D-mannose = GDP-4-dehydro-alpha-D-rhamnose + H2O [RHEA:23820]

Not placed at a step:
Other members. Genes: TRIADDRAFT_14880 (B3RSB0)

Pathway: GDP-L-fucose biosynthesis via de novo pathway (nucleotide-sugar biosynthesis) in Trichoplax adhaerens.
